putrescine biosynthesis II

Organism: Chlamydomonas reinhardtii
Source: ChlamyCyc 9.0 (computationally predicted pathway/genome database)

Reactions in order:
1. H+ + L-arginine <=> CO2 + agmatine (EC 4.1.1.19; ARGDECARBOX-RXN)
   enzyme: arginine decarboxylase, biosynthetic, encoded by Cre02.g105150; evidence: computational
2. H2O + agmatine => ammonium + N-carbamoylputrescine (EC 3.5.3.12; AGMATINE-DEIMINASE-RXN)
   enzyme: agmatine deaminase, encoded by Cre01.g009350, Cre01.g053300; evidence: computational
3. 2 H+ + N-carbamoylputrescine + H2O => putrescine + CO2 + ammonium (EC 3.5.1.53; N-CARBAMOYLPUTRESCINE-AMIDASE-RXN)
   enzyme: N-carbamoylputrescine amidohydrolase, encoded by Cre12.g535750, Cre01.g035300; evidence: computational

Genes (5): Cre02.g105150, Cre01.g009350, Cre01.g053300, Cre12.g535750, Cre01.g035300

Identifier: PWY-43
Pathway class: Putrescine Biosynthesis
Part of: superpathway of polyamine biosynthesis II
Linked pathways: putrescine -> spermidine biosynthesis I
Evidence: computational

Summary:
Supporting evidence for this pathway in Chlamydomonas reinhardtii: This pathway is on the list of Common Viridiplantae Pathways (CVP) generated for the COMET project, which includes pathways that are thought to be present in all or most Viridiplantae species including algae. All UPP pathways are automatically imported into databases regardless of Pathologic predictions.

Summary from MetaCyc:

General Backround

The polyamines (the most common of which are putrescine, spermidine, and spermine) are a group of positively charged organic polycations that are involved in many biological processes, including binding to nucleic acids, stabilizing membranes, and stimulating several enzymes [PMID 3157043, 4873311, 1409623, 2185470]. While it is clear that polyamines are essential for normal cell growth, we still do not fully understand their specific molecular functions in vivo [PMID 3157043]. putrescine and spermidine are found in all life forms, and spermine is found mostly in eukaryotes.

putrescine can be formed either directly from L-ornithine by ornithine decarboxylase (ODC) (see putrescine biosynthesis III) or indirectly from L-arginine by arginine decarboxylase (ADC) (see putrescine biosynthesis I and putrescine biosynthesis II). While the ODC pathway was considered the only mammalian pathway for polyamine biosynthesis, recently the presence of the ADC pathway in mammals has been demonstrated [PMID 11804860, 14738999]. In higher plants the presence of both pathways has been known for some time [PMID 11537482]. In bacteria, both pathways are common, and are often found side by side in the same organism [PMID 3157043].

About This Pathway

There are two flavors of the ADC pathway. In both cases L-arginine is first converted to agmatine by a biosynthetic arginine decarboxylase. However, in enterobacteria and mycobacteria agmatine is converted directly to putrescine by the enzyme agmatinase (see putrescine biosynthesis I), while in higher plants, Pseudomonas spp., Aeromonas spp., and lactic bacteria, agmatine is first hydrolyzed by agmatine deiminase into N-carbamoylputrescine and ammonia, and putrescine is formed by removal of the ureido group from N-carbamoylputrescine by the enzyme N-carbamoylputrescine amidohydrolase.

It should be mentioned that it has been suggested that in Pseudomonas aeruginosa this pathway can operate in a catabolic manner [PMID 6768836, 3534538, 11673419], catalyzing the degradation of L-arginine through putrescine into succinate, supplying the bacteria with carbon and nitrogen (see L-arginine degradation IV (arginine decarboxylase/agmatine deiminase pathway)). Since the main catabolic arginine pathway in these bacteria is the succinyltransferase pathway (see L-arginine degradation II (AST pathway)), there is still some debate whether this is a true arginine degradation pathway. However, it is agreed that the last two steps of the pathway are used for catabolic agmatine degradation [PMID 12634339].
